EMBL GEMs Prevotella oryzae DSM 17970: Glutamate metabolism
Organism: Prevotella oryzae DSM 17970
6 reactions and 7 genes.
The model file names no subsystems; reactions are grouped by the subsystem or pathway that their identifiers have in BiGG, VMH, KEGG or MetaCyc, so a group may be only a fragment of its pathway.

1. Glutaminase (GLUNpp), EC 6.3.5.5
   L-Glutamine + H2O → L-Glutamate + Ammonium  (periplasm)
   Genes: WP_036877088.1

2. Glutamine synthetase (GLNS), EC 6.3.1.2
   ATP + L-Glutamate + Ammonium → ADP + L-Glutamine + H+ + Phosphate  (cytosol)
   Genes: WP_036879916.1

3. Glutaminase (GLUN), EC 6.3.5.5
   L-Glutamine + H2O → L-Glutamate + Ammonium  (cytosol)
   Genes: WP_036879473.1

4. Glutamate dehydrogenase  NAD (GLUDxi), EC 1.4.1.4
   L-Glutamate + H2O + Nicotinamide adenine dinucleotide → 2-Oxoglutarate + H+ + Nicotinamide adenine dinucleotide - reduced + Ammonium  (cytosol)
   Genes: WP_036877396.1

5. Glutamate dehydrogenase (NADP) (GLUDy), EC 1.4.1.4
   L-Glutamate + H2O + Nicotinamide adenine dinucleotide phosphate ⇌ 2-Oxoglutarate + H+ + Nicotinamide adenine dinucleotide phosphate - reduced + Ammonium  (cytosol)
   Genes: WP_036877396.1 or WP_036878560.1

6. Glutamate synthase (NADPH) (GLUSy), EC 1.4.1.13
   2-Oxoglutarate + L-Glutamine + H+ + Nicotinamide adenine dinucleotide phosphate - reduced → 2 L-Glutamate + Nicotinamide adenine dinucleotide phosphate  (cytosol)
   Genes: WP_036879950.1 and WP_036879952.1

Genes: WP_036879916.1, WP_036877396.1, WP_036878560.1, WP_036879473.1, WP_036877088.1, WP_036879950.1, WP_036879952.1